Fatty acid biosynthesis - Amycolatopsis orientalis
KEGG pathway aori00061
Organism: Amycolatopsis orientalis (Prokaryotes > Bacteria > Actinomycetota > Amycolatopsis)
Derived from the reference map by orthology, which does not show that the pathway is active here.
Class: Metabolism > Lipid metabolism

Fatty acid biosynthesis, initiation (module M00082, partly present)
Step 1: Acetyl-CoA <=> Malonyl-CoA. ATP + Acetyl-CoA + HCO3- <=> ADP + Orthophosphate + Malonyl-CoA (R00742, EC 6.4.1.2). Catalysed by acetyl-CoA/propionyl-CoA/long-chain acyl-CoA carboxylase, biotin carboxylase, biotin carboxyl carrier protein: SD37_36605.
Step 2: Malonyl-CoA => Malonyl-[acyl-carrier protein]. Malonyl-CoA + Acyl-carrier protein <=> CoA + Malonyl-[acyl-carrier protein] (R01626, EC 2.3.1.39). Catalysed by [acyl-carrier-protein] S-malonyltransferase: SD37_26670, SD37_28420.
Step 3: From the substrate of step 1: Acetyl-CoA => Acetyl-[acyl-carrier protein]. Reaction R01624. No gene is listed for this step.
Step 4: Acetyl-[acyl-carrier protein] + Malonyl-[acyl-carrier protein] => Acetoacetyl-[acp]. Acetyl-[acyl-carrier protein] + Malonyl-[acyl-carrier protein] <=> Acetoacetyl-[acp] + CO2 + Acyl-carrier protein (R04355, EC 2.3.1.179). Catalysed by 3-oxoacyl-[acyl-carrier-protein] synthase II: SD37_28435, SD37_34645, SD37_09600, SD37_16840.
Alternative to steps 3-4: Acetyl-CoA + Malonyl-[acyl-carrier protein] => Acetoacetyl-[acp]. Acetyl-CoA + Malonyl-[acyl-carrier protein] <=> Acetoacetyl-[acp] + CoA + CO2 (R10707, EC 2.3.1.180). Catalysed by 3-oxoacyl-[acyl-carrier-protein] synthase III: SD37_28425, SD37_40395, SD37_09610.

Further reactions
Acetoacetyl-[acp] <=> (3R)-3-Hydroxybutanoyl-[acyl-carrier protein]. (3R)-3-Hydroxybutanoyl-[acyl-carrier protein] + NADP+ <=> Acetoacetyl-[acp] + NADPH + H+ (R04533, EC 1.1.1.100). Catalysed by 3-oxoacyl-[acyl-carrier protein] reductase: SD37_21315, SD37_31265, SD37_40280, SD37_40735, SD37_00215, SD37_00740, SD37_07015, SD37_13560, SD37_15480, SD37_16790.
Butyryl-[acp] + Malonyl-[acyl-carrier protein] => 3-Oxohexanoyl-[acp]. Butyryl-[acp] + Malonyl-[acyl-carrier protein] <=> 3-Oxohexanoyl-[acp] + CO2 + Acyl-carrier protein (R04952, EC 2.3.1.179). Catalysed by 3-oxoacyl-[acyl-carrier-protein] synthase II: SD37_28435, SD37_34645, SD37_09600, SD37_16840.
3-Oxohexanoyl-[acp] <=> (3R)-3-Hydroxyhexanoyl-[acyl-carrier protein]. (3R)-3-Hydroxyhexanoyl-[acyl-carrier protein] + NADP+ <=> 3-Oxohexanoyl-[acp] + NADPH + H+ (R04953, EC 1.1.1.100). Catalysed by 3-oxoacyl-[acyl-carrier protein] reductase: SD37_21315, SD37_31265, SD37_40280, SD37_40735, SD37_00215, SD37_00740, SD37_07015, SD37_13560, SD37_15480, SD37_16790.
Hexanoyl-[acp] + Malonyl-[acyl-carrier protein] => 3-Oxooctanoyl-[acp]. Hexanoyl-[acp] + Malonyl-[acyl-carrier protein] <=> 3-Oxooctanoyl-[acp] + CO2 + Acyl-carrier protein (R04957, EC 2.3.1.179). Catalysed by 3-oxoacyl-[acyl-carrier-protein] synthase II: SD37_28435, SD37_34645, SD37_09600, SD37_16840.
3-Oxooctanoyl-[acp] <=> (3R)-3-Hydroxyoctanoyl-[acyl-carrier protein]. (3R)-3-Hydroxyoctanoyl-[acyl-carrier protein] + NADP+ <=> 3-Oxooctanoyl-[acp] + NADPH + H+ (R04536, EC 1.1.1.100). Catalysed by 3-oxoacyl-[acyl-carrier protein] reductase: SD37_21315, SD37_31265, SD37_40280, SD37_40735, SD37_00215, SD37_00740, SD37_07015, SD37_13560, SD37_15480, SD37_16790.
Octanoyl-[acp] + Malonyl-[acyl-carrier protein] => 3-Oxodecanoyl-[acp]. Octanoyl-[acp] + Malonyl-[acyl-carrier protein] <=> 3-Oxodecanoyl-[acp] + CO2 + Acyl-carrier protein (R04960, EC 2.3.1.179). Catalysed by 3-oxoacyl-[acyl-carrier-protein] synthase II: SD37_28435, SD37_34645, SD37_09600, SD37_16840.
3-Oxodecanoyl-[acp] <=> (3R)-3-Hydroxydecanoyl-[acyl-carrier protein]. (3R)-3-Hydroxydecanoyl-[acyl-carrier protein] + NADP+ <=> 3-Oxodecanoyl-[acp] + NADPH (R04534, EC 1.1.1.100). Catalysed by 3-oxoacyl-[acyl-carrier protein] reductase: SD37_21315, SD37_31265, SD37_40280, SD37_40735, SD37_00215, SD37_00740, SD37_07015, SD37_13560, SD37_15480, SD37_16790.
Decanoyl-[acp] + Malonyl-[acyl-carrier protein] => 3-Oxododecanoyl-[acp]. Decanoyl-[acp] + Malonyl-[acyl-carrier protein] <=> 3-Oxododecanoyl-[acp] + CO2 + Acyl-carrier protein (R04963, EC 2.3.1.179). Catalysed by 3-oxoacyl-[acyl-carrier-protein] synthase II: SD37_28435, SD37_34645, SD37_09600, SD37_16840.
3-Oxododecanoyl-[acp] <=> (3R)-3-Hydroxydodecanoyl-[acyl-carrier protein]. (3R)-3-Hydroxydodecanoyl-[acyl-carrier protein] + NADP+ <=> 3-Oxododecanoyl-[acp] + NADPH + H+ (R04964, EC 1.1.1.100). Catalysed by 3-oxoacyl-[acyl-carrier protein] reductase: SD37_21315, SD37_31265, SD37_40280, SD37_40735, SD37_00215, SD37_00740, SD37_07015, SD37_13560, SD37_15480, SD37_16790.
Dodecanoyl-[acyl-carrier protein] + Malonyl-[acyl-carrier protein] => 3-Oxotetradecanoyl-[acp]. Dodecanoyl-[acyl-carrier protein] + Malonyl-[acyl-carrier protein] <=> 3-Oxotetradecanoyl-[acp] + CO2 + Acyl-carrier protein (R04726, EC 2.3.1.179). Catalysed by 3-oxoacyl-[acyl-carrier-protein] synthase II: SD37_28435, SD37_34645, SD37_09600, SD37_16840.
3-Oxotetradecanoyl-[acp] <=> (3R)-3-Hydroxytetradecanoyl-[acyl-carrier protein]. (3R)-3-Hydroxytetradecanoyl-[acyl-carrier protein] + NADP+ <=> 3-Oxotetradecanoyl-[acp] + NADPH + H+ (R04566, EC 1.1.1.100). Catalysed by 3-oxoacyl-[acyl-carrier protein] reductase: SD37_21315, SD37_31265, SD37_40280, SD37_40735, SD37_00215, SD37_00740, SD37_07015, SD37_13560, SD37_15480, SD37_16790.
Tetradecanoyl-[acp] + Malonyl-[acyl-carrier protein] => 3-Oxohexadecanoyl-[acp]. Tetradecanoyl-[acp] + Malonyl-[acyl-carrier protein] <=> 3-Oxohexadecanoyl-[acp] + CO2 + Acyl-carrier protein (R04968, EC 2.3.1.179). Catalysed by 3-oxoacyl-[acyl-carrier-protein] synthase II: SD37_28435, SD37_34645, SD37_09600, SD37_16840.
3-Oxohexadecanoyl-[acp] <=> (3R)-3-Hydroxypalmitoyl-[acyl-carrier protein]. (3R)-3-Hydroxypalmitoyl-[acyl-carrier protein] + NADP+ <=> 3-Oxohexadecanoyl-[acp] + NADPH + H+ (R04543, EC 1.1.1.100). Catalysed by 3-oxoacyl-[acyl-carrier protein] reductase: SD37_21315, SD37_31265, SD37_40280, SD37_40735, SD37_00215, SD37_00740, SD37_07015, SD37_13560, SD37_15480, SD37_16790.
Hexadecanoic acid => Palmitoyl-CoA. ATP + Hexadecanoic acid + CoA <=> AMP + Palmitoyl-CoA + Diphosphate (R01280, EC 6.2.1.3). Catalysed by long-chain-fatty-acid---CoA ligase: SD37_26675, SD37_34180, SD37_36330, SD37_38845, SD37_13105, SD37_13725, SD37_15440, SD37_16785.
Acyl-[acyl-carrier protein] + Malonyl-[acyl-carrier protein] => 3-Oxoacyl-[acyl-carrier protein]. Acyl-[acyl-carrier protein] + Malonyl-[acyl-carrier protein] <=> 3-Oxoacyl-[acyl-carrier protein] + CO2 + Acyl-carrier protein (R02768, EC 2.3.1.179). Catalysed by 3-oxoacyl-[acyl-carrier-protein] synthase II: SD37_28435, SD37_34645, SD37_09600, SD37_16840.
3-Oxoacyl-[acyl-carrier protein] <=> (3R)-3-Hydroxyacyl-[acyl-carrier protein]. (3R)-3-Hydroxyacyl-[acyl-carrier protein] + NADP+ <=> 3-Oxoacyl-[acyl-carrier protein] + NADPH + H+ (R02767, EC 1.1.1.100). Catalysed by 3-oxoacyl-[acyl-carrier protein] reductase: SD37_21315, SD37_31265, SD37_40280, SD37_40735, SD37_00215, SD37_00740, SD37_07015, SD37_13560, SD37_15480, SD37_16790.
Hexadecanoyl-[acp] + Malonyl-[acyl-carrier protein] => 3-Oxostearoyl-[acp]. Hexadecanoyl-[acp] + Malonyl-[acyl-carrier protein] <=> 3-Oxostearoyl-[acp] + Acyl-carrier protein + CO2 (R07762, EC 2.3.1.179). Catalysed by 3-oxoacyl-[acyl-carrier-protein] synthase II: SD37_28435, SD37_34645, SD37_09600, SD37_16840.
3-Oxostearoyl-[acp] <=> (3R)-3-Hydroxyoctadecanoyl-[acyl-carrier protein]. 3-Oxostearoyl-[acp] + NADPH + H+ <=> (3R)-3-Hydroxyoctadecanoyl-[acyl-carrier protein] + NADP+ (R07763, EC 1.1.1.100). Catalysed by 3-oxoacyl-[acyl-carrier protein] reductase: SD37_21315, SD37_31265, SD37_40280, SD37_40735, SD37_00215, SD37_00740, SD37_07015, SD37_13560, SD37_15480, SD37_16790.
Octadecanoyl-[acyl-carrier protein] => Oleoyl-[acyl-carrier protein]. Octadecanoyl-[acyl-carrier protein] + 2 Reduced ferredoxin + Oxygen + 2 H+ <=> Oleoyl-[acyl-carrier protein] + 2 Oxidized ferredoxin + 2 H2O (R03370, EC 1.14.19.2). Catalysed by acyl-[acyl-carrier protein] desaturase: SD37_32960.
Hexadecanoyl-[acp] => Hexadecenoyl-[acyl-carrier protein]. Hexadecanoyl-[acp] + 2 Reduced ferredoxin + Oxygen + 2 H+ <=> Hexadecenoyl-[acyl-carrier protein] + 2 Oxidized ferredoxin + 2 H2O (R08161, EC 1.14.19.2). Catalysed by acyl-[acyl-carrier protein] desaturase: SD37_32960.
Long-chain fatty acid => Long-chain acyl-CoA. ATP + Long-chain fatty acid + CoA <=> AMP + Diphosphate + Long-chain acyl-CoA (R00390, EC 6.2.1.3). Catalysed by long-chain-fatty-acid---CoA ligase: SD37_26675, SD37_34180, SD37_36330, SD37_38845, SD37_13105, SD37_13725, SD37_15440, SD37_16785.

Other genes on the map
SD37_23980: acyl carrier protein [K02078]
SD37_26145: acyl carrier protein [K02078]
SD37_28430: acyl carrier protein [K02078]
SD37_09605: hypothetical protein [K02078]
SD37_16835: hypothetical protein [K02078]
SD37_18725: hypothetical protein [K02078]

Modules complete in this genome
beta-Oxidation, acyl-CoA synthesis (M00086)
